Membrane bioenergetics in Bacillus methanolicus MGA3
Subsystem of EMBL GEMs Bacillus methanolicus MGA3, a genome-scale metabolic model of Bacillus methanolicus MGA3. It holds 3 reactions and 5 genes.
The model file names no subsystems; reactions are grouped by the subsystem or pathway that their identifiers have in BiGG, VMH, KEGG or MetaCyc, so a group may be only a fragment of its pathway.

1. FMN reductase  NADPH dependent (FMNRy)
   FMN + H+ + NADPH -> NADP+ + Flavin mononucleotide reduced  (cytosol)
   Genes: WP_004433255.1

2. Menaquinol oxidase  71 protons (CYTB_B2)
   2 H+ [cytosol] + 0.5 O2 [cytosol] + Menaquinol 7 [cytosol] -> H2O [cytosol] + 2 H+ [extracellular space] + Menaquinone 7 [cytosol]
   Genes: WP_004433287.1 and WP_004433288.1

3. NADH dehydrogenase  Menaquinone 7  no proton (NADH4)
   H+ + NADH + Menaquinone 7 -> NAD+ + Menaquinol 7  (cytosol)
   Genes: WP_003349555.1 or WP_003349560.1